tetrapyrrole biosynthesis I

Organism: Solanum lycopersicum
Source: LycoCyc Gramene table (computationally predicted pathway/genome database)

Reactions in order:
1. a tRNAglu + L-glutamate + ATP => an L-glutamyl-[tRNAGlu] + diphosphate + AMP (EC 6.1.1.17; GLURS-RXN)
   enzyme: glutamate-tRNA ligase, encoded by SGN-U570864, SGN-U563705, SGN-U596911
2. an L-glutamyl-[tRNAGlu] + NADPH + H+ => (S)-4-amino-5-oxopentanoate + NADP+ + a tRNAglu (EC 1.2.1.70; GLUTRNAREDUCT-RXN)
   enzyme: glutamyl-tRNA reductase, encoded by SGN-U579959
3. (S)-4-amino-5-oxopentanoate => 5-aminolevulinate (EC 5.4.3.8; GSAAMINOTRANS-RXN)
   enzyme: glutamate-1-semialdehyde 2,1-aminomutase, encoded by SGN-U578264
   enzyme: glutamate-1-semialdehyde aminotransferase||glutamate-1-semialdehyde 2,1-aminomutase, encoded by SGN-U590379
4. 2 5-aminolevulinate => H+ + 2 H2O + porphobilinogen (EC 4.2.1.24; PORPHOBILSYNTH-RXN)
   enzyme: porphobilinogen synthase, encoded by SGN-U579023, SGN-U590774
5. 4 porphobilinogen + H2O => preuroporphyrinogen + 4 ammonium (EC 2.5.1.61; OHMETHYLBILANESYN-RXN)
   enzyme: hydroxymethylbilane synthase, encoded by SGN-U573661, SGN-U587390, SGN-U573660, SGN-U587391, SGN-U587392
6. preuroporphyrinogen => uroporphyrinogen-III + H2O (EC 4.2.1.75; UROGENIIISYN-RXN)
   enzyme: uroporphyrinogen-III synthase, encoded by SGN-U584686, SGN-U589017

Genes (15): SGN-U570864, SGN-U563705, SGN-U596911, SGN-U579959, SGN-U578264, SGN-U590379, SGN-U579023, SGN-U590774, SGN-U573661, SGN-U587390, SGN-U573660, SGN-U587391, SGN-U587392, SGN-U584686, SGN-U589017

Identifier: PWY-5188
Pathway class: Tetrapyrrole Biosynthesis
Linked pathways: uroporphyrinogen-III -> heme b biosynthesis II (oxygen-independent) -> siroheme biosynthesis
Evidence in the reference record: experimental

Summary (from the reference record of this pathway):
Tetrapyrroles are compounds whose molecules have four rings of the pyrrole type, generally linked together by single-atom bridges between the alpha positions of the five-membered pyrrole rings. Tetrapyrroles function as a metal-binding cofactor in many important enzymes, proteins and pigments, such as heme, chlorophyll, cobalamine (vitamin B12), siroheme, and cofator F430. The biosynthesis of all of these cofactors start in a similar manner, with the production of the intermediate uroporphyrinogen-III. This intermediate is an important branch point: its methylation directs it toward siroheme, cobalamin or cofactor F430 synthesis, while decarboxylation directs it toward the synthesis of heme and chlorophyll [PMID 14633982]. The tetrapyrrole biosynthetic pathway shown here, which starts with glutamate, is found in plants, many bacteria (including Escherichia coli), and the archaea. The bisynthetic pathway proceed proceed through the important intermediate uroporphyrinogen-III, which is a major branch point that leads to biosynthesis of different tetrapyrrole compounds.
